Organism: Neorhizobium lilium. Proteins placed by automatic annotation (unreviewed entries).

Sub-pathway: 2-oxobutanoate from L-threonine
Step 1 of 1: threonine ammonia-lyase (EC 4.3.1.19). Genes: ilvA (EPK99_06300, A0A3S3S6U9)
  L-threonine = 2-oxobutanoate + NH4(+) [RHEA:22108]

Sub-pathway: 2-oxobutanoate from pyruvate
Step 1 of 3: (R)-citramalate synthase (EC 2.3.3.21). Genes: EPK99_19710 (A0A3S3SVP6)
  pyruvate + acetyl-CoA + H2O = (3R)-citramalate + CoA + H(+) [RHEA:19045]

Sub-pathway: L-isoleucine from 2-oxobutanoate
Step 1 of 4: acetolactate synthase (EC 2.2.1.6). Genes: ilvN (EPK99_07420, A0A444LHF4), EPK99_07425 (A0A444LHH6)
  2 pyruvate + H(+) = (2S)-2-acetolactate + CO2 [RHEA:25249]
Step 2 of 4: ketol-acid reductoisomerase (NADP(+)) (EC 1.1.1.86); ketol-acid reductoisomerase [NAD(P)(+)] (EC 1.1.1.383). Genes: ilvC (EPK99_07310, A0A3S3VK17)
  (2R)-2,3-dihydroxy-3-methylbutanoate + NADP(+) = (2S)-2-acetolactate + NADPH + H(+) [RHEA:22068]
  (2R,3R)-2,3-dihydroxy-3-methylpentanoate + NADP(+) = (S)-2-ethyl-2-hydroxy-3-oxobutanoate + NADPH + H(+) [RHEA:13493]
Step 3 of 4: dihydroxy-acid dehydratase (EC 4.2.1.9). Genes: ilvD (EPK99_17105, A0A444LCK7)
  (2R,3R)-2,3-dihydroxy-3-methylpentanoate = (S)-3-methyl-2-oxopentanoate + H2O [RHEA:27694]
  (2R)-2,3-dihydroxy-3-methylbutanoate = 3-methyl-2-oxobutanoate + H2O [RHEA:24809]

Pathway: L-isoleucine biosynthesis (amino-acid biosynthesis) in Neorhizobium lilium.
